Clusters of the STRING functional association network
Organism: Azospirillum brasilense

Poly-hydroxybutyrate metabolic process, and Phosphate acetyltransferase activity: AIB11472.1, AIB11473.1, pta1, phbC, phaZ
Amino acid transport, and Branched-chain amino acid transport system / permease component: AIB10634.1, AIB10745.1, AIB10854.1, AIB10855.1, AIB10856.1, AIB10862.1, AIB10863.1, AIB11083.1, AIB11084.1, AIB11085.1, AIB11086.1, AIB11087.1, AIB11096.1, AIB11097.1, AIB11098.1, AIB11099.1, AIB11640.1, AIB11641.1, AIB11642.1, AIB11643.1, AIB11644.1, AIB11645.1, AIB11714.1, AIB11715.1, livK, AIB11751.1, livF1, livG-2, livM, livH, AIB11756.1, AIB12109.1, AIB12110.1, AIB12111.1, AIB12112.1, livF2, livG, AIB12648.1, AIB12649.1, AIB12650.1, AIB13018.1, AIB13030.1
Mixed, incl. Branched-chain amino acid transport system / permease component, and Periplasmic binding protein domain: AIB10745.1, AIB10854.1, AIB10855.1, AIB10856.1, AIB10862.1, AIB10863.1, AIB11083.1, AIB11084.1, AIB11085.1, AIB11086.1, AIB11087.1, AIB11096.1, AIB11097.1, AIB11098.1, AIB11099.1, AIB11640.1, AIB11641.1, AIB11642.1, AIB11643.1, AIB11644.1, livK, AIB11751.1, livF1, livG-2, livM, livH, AIB12109.1, AIB12110.1, AIB12111.1, AIB12112.1, livF2, livG, AIB12648.1, AIB12649.1, AIB12650.1, AIB13018.1, AIB13030.1
Quorum sensing: AIB10745.1, AIB10854.1, AIB10855.1, AIB10856.1, AIB10862.1, AIB10863.1, AIB11096.1, AIB11097.1, AIB11098.1, AIB11099.1, AIB11640.1, AIB11641.1, AIB11642.1, AIB11643.1, AIB11644.1, livK, AIB11751.1, livF1, livG-2, livM, livH, AIB12109.1, AIB12110.1, AIB12111.1, AIB12112.1, livF2, livG, AIB12648.1, AIB12649.1, AIB12650.1, AIB13018.1, AIB13030.1
Mixed, incl. Branched-chain amino acid transport system / permease component, and Leucine binding: AIB10745.1, AIB10854.1, AIB10855.1, AIB10856.1, AIB10862.1, AIB10863.1, AIB11096.1, AIB11097.1, AIB11098.1, AIB11099.1, AIB11640.1, AIB11641.1, AIB11642.1, AIB11643.1, AIB11644.1, AIB12109.1, AIB12110.1, AIB12111.1, AIB12112.1, livF2, livG, AIB12648.1, AIB12649.1, AIB12650.1, AIB13018.1, AIB13030.1
Mixed, incl. Leucine binding, and Branched-chain amino acid ATP-binding cassette transporter: AIB10854.1, AIB10855.1, AIB10856.1, AIB10862.1, AIB10863.1, AIB12109.1, AIB12110.1, AIB12111.1, AIB12112.1, livF2, livG, AIB12648.1, AIB12649.1, AIB12650.1, AIB13030.1
Mixed, incl. Leucine binding, and Branched-chain amino acid ATP-binding cassette transporter: AIB12109.1, AIB12110.1, AIB12111.1, AIB12112.1, livF2, livG, AIB12648.1, AIB12649.1, AIB12650.1, AIB13030.1
Mixed, incl. Branched-chain amino acid ATP-binding cassette transporter, and Leucine binding: livF2, livG, AIB12648.1, AIB12649.1, AIB12650.1
Mixed, incl. Branched-chain amino acid ATP-binding cassette transporter, and Leucine binding: AIB10854.1, AIB10855.1, AIB10856.1, AIB10862.1, AIB10863.1
Mixed, incl. Branched-chain amino acid transport system / permease component, and Periplasmic binding protein domain: AIB10745.1, AIB11096.1, AIB11097.1, AIB11098.1, AIB11099.1, AIB11640.1, AIB11641.1, AIB11642.1, AIB11643.1, AIB11644.1, AIB13018.1
Mixed, incl. Periplasmic binding protein domain, and Branched-chain amino acid transport: AIB10745.1, AIB11096.1, AIB11097.1, AIB11098.1, AIB11099.1
Mixed, incl. Protein folding, and Sigma-70, region 4: htpG, AIB10489.1, rpoH1, AIB10674.1, greB, rne, hspD2, dksA, AIB11209.1, AIB11228.1, dnaG, rpoD, rpoH3, AIB11369.1, AIB11564.1, AIB11583.1, rpoH2, AIB11925.1, lon, clpX, clpP, AIB12031.1, clpS, clpA, greA, groEL, groS, dnaJ, dnaK, grpE, hrcA, hslV, hslU, pnp
Mixed, incl. Periplasmic binding protein domain, and Branched-chain amino acid transport: AIB11640.1, AIB11641.1, AIB11642.1, AIB11643.1, AIB11644.1
Mixed, incl. Protein folding, and ATP-dependent peptidase activity: htpG, AIB10489.1, rpoH1, AIB10674.1, hspD2, AIB11209.1, rpoH3, AIB11369.1, AIB11564.1, AIB11583.1, rpoH2, AIB11925.1, lon, clpX, clpP, AIB12031.1, clpS, clpA, groEL, groS, dnaJ, dnaK, grpE, hrcA, hslV, hslU
Mixed, incl. Leucine binding, and Branched-chain amino acid transport: livK, livF1, livG-2, livM, livH
Mixed, incl. ABC transporter, and Periplasmic binding protein domain: AIB11083.1, AIB11084.1, AIB11085.1, AIB11086.1, AIB11087.1
Protein folding, and ATP-dependent peptidase activity: htpG, AIB11369.1, AIB11925.1, lon, clpX, clpP, AIB12031.1, clpS, clpA, groEL, groS, dnaJ, dnaK, grpE, hrcA, hslV, hslU
Protein folding, and Proteasome: htpG, AIB11369.1, lon, AIB12031.1, groEL, groS, dnaJ, dnaK, grpE, hrcA, hslV, hslU
Mixed, incl. Sulfur metabolism, and Alkanesulfonate transport: AIB10883.1, AIB10884.1, AIB10885.1, AIB10886.1, AIB10900.1, AIB10902.1, AIB10904.1, AIB10905.1, AIB11005.1, AIB11027.1, aat, AIB11065.1, AIB11066.1, AIB11067.1, AIB11075.1, AIB11076.1, AIB11077.1, AIB11078.1, AIB11079.1, AIB11080.1, AIB11081.1, AIB11082.1, AIB11478.1, AIB11479.1, AIB11480.1, AIB11575.1, AIB11576.1, AIB11577.1, AIB11578.1, AIB11921.1, AIB11922.1, AIB11923.1, AIB12621.1, ssuB, AIB12623.1, AIB12624.1, AIB12881.1, AIB12882.1, AIB12883.1
Sulfur metabolism, and Alkanesulfonate transport: AIB10883.1, AIB10884.1, AIB10885.1, AIB10886.1, AIB10900.1, AIB10902.1, AIB10904.1, AIB10905.1, AIB11065.1, AIB11066.1, AIB11067.1, AIB11076.1, AIB11077.1, AIB11078.1, AIB11478.1, AIB11479.1, AIB11480.1, AIB11576.1, AIB11577.1, AIB11578.1, AIB11921.1, AIB11922.1, AIB11923.1, AIB12621.1, ssuB, AIB12623.1, AIB12624.1, AIB12881.1, AIB12882.1, AIB12883.1
Mixed, incl. Alkanesulfonate transport, and NMT1/THI5 like: AIB11065.1, AIB11066.1, AIB11067.1, AIB11076.1, AIB11077.1, AIB11078.1, AIB11478.1, AIB11479.1, AIB11480.1, AIB11576.1, AIB11577.1, AIB11578.1, AIB11921.1, AIB11922.1, AIB11923.1, AIB12621.1, ssuB, AIB12623.1, AIB12624.1, AIB12881.1, AIB12882.1, AIB12883.1
Mixed, incl. Alkanesulfonate transmembrane transporter activity, and Alkanesulfonate transport: AIB11065.1, AIB11066.1, AIB11067.1, AIB11576.1, AIB11577.1, AIB11578.1, AIB12621.1, ssuB, AIB12623.1, AIB12624.1, AIB12881.1, AIB12882.1, AIB12883.1
Mixed, incl. Luciferase-like monooxygenase, and Alkanesulfonate transmembrane transporter activity: AIB12621.1, ssuB, AIB12623.1, AIB12624.1, AIB12881.1, AIB12882.1, AIB12883.1
Protein folding chaperone, and Heat shock protein binding: groEL, groS, dnaJ, dnaK, grpE, hrcA
NMT1/THI5 like, and Alkanesulfonate transport: AIB11076.1, AIB11077.1, AIB11078.1, AIB11478.1, AIB11479.1, AIB11480.1
Mixed, incl. Xylose isomerase-like TIM barrel, and 4-hydroxy-tetrahydrodipicolinate synthase activity: AIB11075.1, AIB11079.1, AIB11080.1, AIB11081.1, AIB11082.1
Mixed, incl. Organic hydroxy compound metabolic process, and Sulfur metabolism: AIB10457.1, AIB10458.1, AIB10460.1, AIB10520.1, AIB10521.1, AIB10522.1, AIB10523.1, AIB10550.1, AIB10552.1, AIB10553.1, AIB10799.1, AIB10800.1, AIB10873.1, AIB10874.1, AIB10875.1, AIB10876.1, AIB10877.1, AIB10878.1, AIB10879.1, AIB10880.1, exaA, AIB10887.1, suhB, AIB11411.1, cysQ, AIB11413.1, AIB11518.1, AIB11519.1, AIB11520.1, nusB, AIB11567.1, AIB11568.1, AIB11569.1, AIB11570.1, AIB11571.1, cysH, cysD, cysN-cysC, AIB11648.1, AIB11688.1, AIB11850.1, AIB11852.1, AIB11940.1, pqqB, pqqC, pqqD, pqqE, AIB12174.1, cysA, AIB12176.1, AIB12284.1, AIB12564.1, AIB12822.1, AIB12823.1, AIB12824.1, AIB13146.1
Mixed, incl. Cellular ketone metabolic process, and Alcohol metabolic process: AIB10520.1, AIB10521.1, AIB10522.1, AIB10523.1, AIB10550.1, AIB10552.1, AIB10553.1, AIB10873.1, AIB10874.1, AIB10875.1, AIB10876.1, AIB10877.1, AIB10878.1, AIB10879.1, AIB10880.1, exaA, AIB10887.1, AIB11518.1, AIB11519.1, AIB11520.1, AIB11648.1, AIB11688.1, AIB11850.1, AIB11852.1, pqqB, pqqC, pqqD, pqqE, AIB12564.1, AIB12822.1, AIB12823.1, AIB12824.1
Mixed, incl. Pyrroloquinoline quinone biosynthetic process, and Alcohol metabolic process: AIB10873.1, AIB10874.1, AIB10875.1, AIB10876.1, AIB10877.1, AIB10878.1, AIB10879.1, AIB10880.1, exaA, AIB10887.1, AIB11648.1, pqqB, pqqC, pqqD, pqqE, AIB12564.1, AIB12822.1, AIB12823.1, AIB12824.1
Mixed, incl. Primary alcohol metabolic process, and FIST N domain: AIB10873.1, AIB10874.1, AIB10875.1, AIB10876.1, AIB10877.1, AIB10878.1, AIB10879.1, AIB10880.1, exaA, AIB10887.1, AIB11648.1, AIB12564.1
Mixed, incl. Beta-propeller repeat, and ABC-2 family transporter protein: AIB10873.1, AIB10874.1, AIB10875.1, AIB10876.1, AIB10877.1, AIB10878.1, exaA
Mixed, incl. Rhodanese Homology Domain, and Uracil DNA N-glycosylase activity: AIB10520.1, AIB10521.1, AIB10522.1, AIB10523.1, AIB10550.1, AIB10552.1, AIB10553.1, AIB11518.1, AIB11519.1, AIB11520.1, AIB11688.1, AIB11850.1, AIB11852.1
Mixed, incl. Alditol metabolic process, and Uracil DNA N-glycosylase activity: AIB10550.1, AIB10552.1, AIB10553.1, AIB11688.1, AIB11850.1, AIB11852.1
Mixed, incl. Sulfate assimilation, and Inositol monophosphatase family: AIB10799.1, AIB10800.1, suhB, AIB11411.1, cysQ, AIB11413.1, nusB, AIB11567.1, AIB11568.1, AIB11569.1, AIB11570.1, AIB11571.1, cysH, cysD, cysN-cysC, AIB11940.1, AIB12174.1, cysA, AIB12176.1, AIB12284.1
Mixed, incl. Sulfate assimilation, and Siroheme metabolic process: AIB11567.1, AIB11568.1, AIB11569.1, AIB11570.1, AIB11571.1, cysH, cysD, cysN-cysC, AIB11940.1, AIB12174.1, cysA, AIB12176.1
Sulfate assimilation, and Siroheme metabolic process: AIB11568.1, AIB11570.1, AIB11571.1, cysH, cysD, cysN-cysC
Latent infection - Other responses of Mtb to phagocytosis, and Amide transport: appA, AIB10771.1, oppC2, AIB10793.1, AIB10794.1, AIB10795.1, AIB10796.1, AIB10797.1, AIB10901.1, AIB10934.1, AIB11191.1, dppA, yliB, AIB12486.1, dppC, AIB12488.1, AIB12905.1, AIB12906.1, AIB12907.1, AIB12926.1, AIB12927.1, oppC1, oppB, AIB12930.1, AIB12961.1, AIB12962.1, AIB12981.1, AIB12982.1, AIB12983.1, AIB13050.1, AIB13051.1, AIB13054.1, AIB13055.1, AIB13056.1, AIB13057.1, AIB13058.1, AIB13059.1, AIB13060.1, AIB13061.1, AIB13062.1, AIB13063.1, AIB13181.1
Nickel cation transmembrane transporter activity, and Bacterial extracellular solute-binding proteins, family 5 Middle: appA, AIB10771.1, oppC2, AIB10793.1, AIB10794.1, AIB10795.1, AIB10796.1, AIB10797.1, dppA, yliB, AIB12486.1, dppC, AIB12488.1, AIB12905.1, AIB12906.1, AIB12907.1, AIB12926.1, AIB12927.1, oppC1, oppB, AIB12930.1, AIB12961.1, AIB12962.1, AIB12981.1, AIB12982.1, AIB12983.1, AIB13181.1
Nickel cation transmembrane transporter activity, and Bacterial extracellular solute-binding proteins, family 5 Middle: appA, AIB10771.1, oppC2, yliB, AIB12486.1, dppC, AIB12488.1, AIB12905.1, AIB12906.1, AIB12907.1, AIB12926.1, AIB12927.1, oppC1, oppB, AIB12930.1, AIB12961.1, AIB12962.1, AIB12981.1, AIB12982.1, AIB12983.1
Nickel cation transmembrane transporter activity, and Bacterial extracellular solute-binding proteins, family 5 Middle: yliB, AIB12486.1, dppC, AIB12488.1, AIB12905.1, AIB12926.1, AIB12927.1, oppC1, oppB, AIB12930.1, AIB12981.1, AIB12982.1, AIB12983.1
